PlantSEED subsystem: Tryptophan metabolism

Organism: Vitis vinifera. PlantSEED functional roles with their genes and reactions; genes were assigned by protein similarity to curated Arabidopsis enzymes.

Anthranilate synthase, amidotransferase component (EC 4.1.3.27)
  genes: GSVIVT01011602001
  L-Glutamine + Chorismate => Pyruvate + L-Glutamate + H+ + Anthranilate
Anthranilate synthase, aminase component (EC 4.1.3.27)
  genes: GSVIVT01024770001, GSVIVT01032851001
  L-Glutamine + Chorismate => Pyruvate + L-Glutamate + H+ + Anthranilate
Anthranilate phosphoribosyltransferase (EC 2.4.2.18)
  genes: GSVIVT01032439001, GSVIVT01007720001
  Anthranilate + PRPP => PPi + N-5-phosphoribosyl-anthranilate
Phosphoribosylanthranilate isomerase (EC 5.3.1.24)
  genes: GSVIVT01032805001
  N-5-phosphoribosyl-anthranilate <=> 1-(2-carboxyphenylamino)-1-deoxyribulose 5-phosphate
Indole-3-glycerol phosphate synthase (EC 4.1.1.48)
  genes: GSVIVT01030116001
  H+ + 1-(2-carboxyphenylamino)-1-deoxyribulose 5-phosphate => H2O + CO2 + Indoleglycerol phosphate
Tryptophan synthase beta chain (EC 4.2.1.20)
  genes: GSVIVT01012644001, GSVIVT01001997001
  L-Serine + indol => H2O + L-Tryptophan

Class: Amino acids

MetaCyc pathways covered: L-tryptophan biosynthesis